Pathway: Purine metabolism - Scylla paramamosain (green mud crab)
KEGG pathway sprm00230
Organism: Scylla paramamosain (green mud crab) (Eukaryotes > Animals > other Arthropods > Crustaceans)
Genes are placed on KEGG's reference pathway by orthology. The organism may not use every step.
Only part of this genome's gene assignments is listed here.
Class: Metabolism > Nucleotide metabolism

De novo purine biosynthesis, PRPP + glutamine => IMP (module M00048, complete in this genome)
(1) 5-Phospho-alpha-D-ribose 1-diphosphate + L-Glutamine => 5-Phosphoribosylamine. 5-Phosphoribosylamine + Diphosphate + L-Glutamate <=> L-Glutamine + 5-Phospho-alpha-D-ribose 1-diphosphate + H2O (R01072, EC 2.4.2.14). Catalysed by amidophosphoribosyltransferase: 135105724.
(2) 5-Phosphoribosylamine => 5'-Phosphoribosylglycinamide. ATP + 5-Phosphoribosylamine + Glycine <=> ADP + Orthophosphate + 5'-Phosphoribosylglycinamide (R04144, EC 6.3.4.13). Catalysed by phosphoribosylamine--glycine ligase / phosphoribosylglycinamide formyltransferase / phosphoribosylformylglycinamidine cyclo-ligase: Gart (135092078).
(3) 5'-Phosphoribosylglycinamide => 5'-Phosphoribosyl-N-formylglycinamide. 10-Formyltetrahydrofolate + 5'-Phosphoribosylglycinamide <=> Tetrahydrofolate + 5'-Phosphoribosyl-N-formylglycinamide (R04325, EC 2.1.2.2). Catalysed by phosphoribosylamine--glycine ligase / phosphoribosylglycinamide formyltransferase / phosphoribosylformylglycinamidine cyclo-ligase: Gart.
(4) 5'-Phosphoribosyl-N-formylglycinamide => 2-(Formamido)-N1-(5'-phosphoribosyl)acetamidine. ATP + 5'-Phosphoribosyl-N-formylglycinamide + L-Glutamine + H2O <=> ADP + Orthophosphate + 2-(Formamido)-N1-(5'-phosphoribosyl)acetamidine + L-Glutamate (R04463, EC 6.3.5.3). Catalysed by phosphoribosylformylglycinamidine synthase: Pfas (135112603).
(5) 2-(Formamido)-N1-(5'-phosphoribosyl)acetamidine => Aminoimidazole ribotide. ATP + 2-(Formamido)-N1-(5'-phosphoribosyl)acetamidine <=> ADP + Orthophosphate + Aminoimidazole ribotide (R04208, EC 6.3.3.1). Catalysed by phosphoribosylamine--glycine ligase / phosphoribosylglycinamide formyltransferase / phosphoribosylformylglycinamidine cyclo-ligase: Gart.
(6) Aminoimidazole ribotide => 5-Carboxyamino-1-(5-phospho-D-ribosyl)imidazole. Reaction R07404.
(7) 5-Carboxyamino-1-(5-phospho-D-ribosyl)imidazole <=> 1-(5-Phospho-D-ribosyl)-5-amino-4-imidazolecarboxylate. Reaction R07405.
* Alternative to steps 6-7: Aminoimidazole ribotide <=> 1-(5-Phospho-D-ribosyl)-5-amino-4-imidazolecarboxylate. 1-(5-Phospho-D-ribosyl)-5-amino-4-imidazolecarboxylate <=> Aminoimidazole ribotide + CO2 (R04209, EC 4.1.1.21). Catalysed by phosphoribosylaminoimidazole carboxylase / phosphoribosylaminoimidazole-succinocarboxamide synthase: Paics (135105726).
(8) 1-(5-Phospho-D-ribosyl)-5-amino-4-imidazolecarboxylate <=> 1-(5'-Phosphoribosyl)-5-amino-4-(N-succinocarboxamide)-imidazole. ATP + 1-(5-Phospho-D-ribosyl)-5-amino-4-imidazolecarboxylate + L-Aspartate <=> ADP + Orthophosphate + 1-(5'-Phosphoribosyl)-5-amino-4-(N-succinocarboxamide)-imidazole (R04591, EC 6.3.2.6). Catalysed by phosphoribosylaminoimidazole carboxylase / phosphoribosylaminoimidazole-succinocarboxamide synthase: Paics.
(9) 1-(5'-Phosphoribosyl)-5-amino-4-(N-succinocarboxamide)-imidazole <=> 1-(5'-Phosphoribosyl)-5-amino-4-imidazolecarboxamide. 1-(5'-Phosphoribosyl)-5-amino-4-(N-succinocarboxamide)-imidazole <=> Fumarate + 1-(5'-Phosphoribosyl)-5-amino-4-imidazolecarboxamide (R04559, EC 4.3.2.2). Catalysed by adenylosuccinate lyase: Adsl (135104048).
(10) 1-(5'-Phosphoribosyl)-5-amino-4-imidazolecarboxamide => 1-(5'-Phosphoribosyl)-5-formamido-4-imidazolecarboxamide. 10-Formyltetrahydrofolate + 1-(5'-Phosphoribosyl)-5-amino-4-imidazolecarboxamide <=> Tetrahydrofolate + 1-(5'-Phosphoribosyl)-5-formamido-4-imidazolecarboxamide (R04560, EC 2.1.2.3). Catalysed by phosphoribosylaminoimidazolecarboxamide formyltransferase / IMP cyclohydrolase: 135093762.
(11) 1-(5'-Phosphoribosyl)-5-formamido-4-imidazolecarboxamide <=> IMP. IMP + H2O <=> 1-(5'-Phosphoribosyl)-5-formamido-4-imidazolecarboxamide (R01127, EC 3.5.4.10). Catalysed by phosphoribosylaminoimidazolecarboxamide formyltransferase / IMP cyclohydrolase: 135093762.

Purine degradation, xanthine => urea (module M00546, complete in this genome)
(1) Xanthine => Urate. Xanthine + NAD+ + H2O <=> Urate + NADH + H+ (R02103, EC 1.17.1.4). Catalysed by xanthine dehydrogenase/oxidase: 135090279. Alternatively: Xanthine + H2O + Oxygen <=> Urate + Hydrogen peroxide (R02107, EC 1.17.3.2). Catalysed by xanthine dehydrogenase/oxidase: 135090279.
(2) Urate => 5-Hydroxyisourate. Urate + Oxygen + H2O <=> 5-Hydroxyisourate + Hydrogen peroxide (R02106, EC 1.7.3.3). Catalysed by urate oxidase: Uro (135111678).
(3) 5-Hydroxyisourate => 5-Hydroxy-2-oxo-4-ureido-2,5-dihydro-1H-imidazole-5-carboxylate. 5-Hydroxyisourate + H2O <=> 5-Hydroxy-2-oxo-4-ureido-2,5-dihydro-1H-imidazole-5-carboxylate (R06601, EC 3.5.2.17). Catalysed by 5-hydroxyisourate hydrolase: 135099744.
(4) 5-Hydroxy-2-oxo-4-ureido-2,5-dihydro-1H-imidazole-5-carboxylate => (S)-Allantoin. Reaction R06604.
(5) (S)-Allantoin <=> Allantoate. Reaction R02425.
(6) Allantoate <=> Urea. Allantoate + H2O <=> (S)-Ureidoglycolate + Urea (R02422, EC 3.5.3.4). Catalysed by allantoicase: 135092117.

Adenine ribonucleotide biosynthesis, IMP => ADP,ATP (module M00049, complete in this genome)
(1) IMP => N6-(1,2-Dicarboxyethyl)-AMP. GTP + IMP + L-Aspartate <=> GDP + Orthophosphate + N6-(1,2-Dicarboxyethyl)-AMP (R01135, EC 6.3.4.4). Catalysed by adenylosuccinate synthase: Adss (135093230).
(2) N6-(1,2-Dicarboxyethyl)-AMP => AMP. N6-(1,2-Dicarboxyethyl)-AMP <=> Fumarate + AMP (R01083, EC 4.3.2.2). Catalysed by adenylosuccinate lyase: Adsl.
(3) AMP <=> ADP. ATP + AMP <=> 2 ADP (R00127, EC 2.7.4.3). Catalysed by adenylate kinase: Ak6 (135111010). Alternatively: Nucleoside triphosphate + AMP <=> NDP + ADP (R00333, EC 2.7.4.10). Catalysed by nucleoside-triphosphate--adenylate kinase: Ak3 (135090902).
(4) ADP <=> ATP. Reaction R00331.

Adenine ribonucleotide degradation, AMP => Urate (module M00958, partly present)
(1) AMP => IMP. Reaction R00181.
(2) IMP => Inosine. IMP + H2O <=> Inosine + Orthophosphate (R01126, EC 3.1.3.5). Catalysed by 5'-nucleotidase: 135104302.
(3) From the substrate of step 1: AMP => Adenosine. AMP + H2O <=> Adenosine + Orthophosphate (R00183, EC 3.1.3.5). Catalysed by 5'-nucleotidase: 135104302.
(4) Adenosine => Inosine. Adenosine + H2O <=> Inosine + Ammonia (R01560, EC 3.5.4.4). Catalysed by adenosine deaminase: 135090531.
(5) Inosine <=> Hypoxanthine. Reaction R01863.
(6) Hypoxanthine => Xanthine. Hypoxanthine + NAD+ + H2O <=> Xanthine + NADH + H+ (R01768, EC 1.17.1.4). Catalysed by xanthine dehydrogenase/oxidase: 135090279. Alternatively: Hypoxanthine + Oxygen + H2O <=> Xanthine + Hydrogen peroxide (R01769, EC 1.17.3.2). Catalysed by xanthine dehydrogenase/oxidase: 135090279.
(7) Xanthine => Urate. Reaction R02103 (135090279), as in step 1 of module M00546. Alternatively: Reaction R02107 (135090279), as in step 1 of module M00546.

Guanine ribonucleotide degradation, GMP => Urate (module M00959, partly present)
(1) GMP => Guanosine. GMP + H2O <=> Guanosine + Orthophosphate (R01227, EC 3.1.3.5). Catalysed by 5'-nucleotidase: 135104302.
(2) Guanosine <=> Guanine. Reaction R02147.
(3) Guanine => Xanthine. Guanine + H2O <=> Xanthine + Ammonia (R01676, EC 3.5.4.3). Catalysed by guanine deaminase: 135110932.
(4) Xanthine => Urate. Reaction R02103 (135090279), as in step 1 of module M00546. Alternatively: Reaction R02107 (135090279), as in step 1 of module M00546.

Further reactions
* Xanthosine 5'-phosphate => GMP. ATP + Xanthosine 5'-phosphate + Ammonia <=> AMP + Diphosphate + GMP (R01230, EC 6.3.5.2). Catalysed by GMP synthase (glutamine-hydrolysing): bur (135095427).
* Xanthosine 5'-phosphate => GMP. ATP + Xanthosine 5'-phosphate + L-Glutamine + H2O <=> AMP + Diphosphate + GMP + L-Glutamate (R01231, EC 6.3.5.2). Catalysed by GMP synthase (glutamine-hydrolysing): bur.
* D-Ribose 5-phosphate => 5-Phospho-alpha-D-ribose 1-diphosphate. ATP + D-Ribose 5-phosphate <=> AMP + 5-Phospho-alpha-D-ribose 1-diphosphate (R01049, EC 2.7.6.1). Catalysed by ribose-phosphate pyrophosphokinase: Prps (135101218).
* 1-(5'-Phosphoribosyl)-5-amino-4-imidazolecarboxamide <=> 5-Amino-4-imidazolecarboxyamide. 1-(5'-Phosphoribosyl)-5-amino-4-imidazolecarboxamide + Diphosphate <=> 5-Amino-4-imidazolecarboxyamide + 5-Phospho-alpha-D-ribose 1-diphosphate (R04378, EC 2.4.2.7). Catalysed by adenine phosphoribosyltransferase: Aprt (135115858).
* Hypoxanthine => IMP. IMP + Diphosphate <=> Hypoxanthine + 5-Phospho-alpha-D-ribose 1-diphosphate (R01132, EC 2.4.2.8). Catalysed by hypoxanthine phosphoribosyltransferase: 135113636.
* dAMP <=> dADP. ATP + dAMP <=> ADP + dADP (R01547, EC 2.7.4.3). Catalysed by adenylate kinase: Ak6.
* dAMP <=> Deoxyadenosine. dAMP + H2O <=> Deoxyadenosine + Orthophosphate (R02088, EC 3.1.3.5, 3.1.3.89). Catalysed by 5'-deoxynucleotidase: 135104662; 5'-nucleotidase: 135104302.
* Deoxyadenosine => Deoxyinosine. Deoxyadenosine + H2O <=> Deoxyinosine + Ammonia (R02556, EC 3.5.4.4). Catalysed by adenosine deaminase: 135090531.
* Adenine => 8-Hydroxyadenine. Adenine + NAD+ + H2O <=> 8-Hydroxyadenine + NADH + H+ (R12987, EC 1.17.1.4). Catalysed by xanthine dehydrogenase/oxidase: 135090279.
* 8-Hydroxyadenine => 2,8-Dihydroxyadenine. 8-Hydroxyadenine + NAD+ + H2O <=> 2,8-Dihydroxyadenine + NADH + H+ (R12988, EC 1.17.1.4). Catalysed by xanthine dehydrogenase/oxidase: 135090279.
* 8-Hydroxyadenine => 2,8-Dihydroxyadenine. 8-Hydroxyadenine + H2O + Oxygen <=> 2,8-Dihydroxyadenine + Hydrogen peroxide (R12990, EC 1.17.3.2). Catalysed by xanthine dehydrogenase/oxidase: 135090279.
* Adenine => 8-Hydroxyadenine. Adenine + H2O + Oxygen <=> 8-Hydroxyadenine + Hydrogen peroxide (R12989, EC 1.17.3.2). Catalysed by xanthine dehydrogenase/oxidase: 135090279.
* AMP <=> Adenine. AMP + Diphosphate <=> Adenine + 5-Phospho-alpha-D-ribose 1-diphosphate (R00190, EC 2.4.2.7). Catalysed by adenine phosphoribosyltransferase: Aprt.
* Adenosine <=> AMP. ATP + Adenosine <=> ADP + AMP (R00185, EC 2.7.1.20). Catalysed by adenosine kinase: 135092489.
* Xanthine => Xanthosine 5'-phosphate. Xanthosine 5'-phosphate + Diphosphate <=> Xanthine + 5-Phospho-alpha-D-ribose 1-diphosphate (R02142, EC 2.4.2.8). Catalysed by hypoxanthine phosphoribosyltransferase: 135113636.
* Xanthosine 5'-phosphate => Xanthosine. Xanthosine 5'-phosphate + H2O <=> Xanthosine + Orthophosphate (R02719, EC 3.1.3.5). Catalysed by 5'-nucleotidase: 135104302.
* ADP => AMP. ADP + H2O <=> AMP + Orthophosphate (R00122, EC 3.6.1.5). Catalysed by apyrase: 135098358.
* ADP => dADP. dADP + Thioredoxin disulfide + H2O <=> Thioredoxin + ADP (R02017, EC 1.17.4.1). Catalysed by ribonucleoside-diphosphate reductase subunit M1: RnrL (135104089); ribonucleoside-diphosphate reductase subunit M2: RnrS (135106500).
* P1,P4-Bis(5'-adenosyl)tetraphosphate => ATP. P1,P4-Bis(5'-adenosyl)tetraphosphate + H2O <=> ATP + AMP (R00184, EC 3.6.1.17). Catalysed by bis(5'-nucleosidyl)-tetraphosphatase: Apf (135111232).
* ATP => ADP. ATP + H2O <=> ADP + Orthophosphate (R00086, EC 3.6.1.15, 3.6.1.5). Catalysed by apyrase: 135098358; nucleoside-triphosphatase: 135093417.
* ATP => 3',5'-Cyclic AMP. ATP <=> 3',5'-Cyclic AMP + Diphosphate (R00089, EC 4.6.1.1). Catalysed by adenylate cyclase: 135101879; adenylate cyclase 1: 135090683; adenylate cyclase 2: 135115635; adenylate cyclase 3: 135111281; adenylate cyclase 5: 135095797; adenylate cyclase 8: 135100827; adenylate cyclase 9: Ac13E (135116168).
* 3',5'-Cyclic AMP => AMP. 3',5'-Cyclic AMP + H2O <=> AMP (R00191, EC 3.1.4.17, 3.1.4.53). Catalysed by calcium/calmodulin-dependent 3',5'-cyclic nucleotide phosphodiesterase: 135113617; cGMP-dependent 3',5'-cyclic phosphodiesterase: 135089237; high affinity cAMP-specific and IBMX-insensitive 3',5'-cyclic phosphodiesterase 8: 135096302; cAMP and cAMP-inhibited cGMP 3',5'-cyclic phosphodiesterase 10: 135107406.
* GMP => IMP. IMP + Ammonia + NADP+ <=> GMP + NADPH + H+ (R01134, EC 1.7.1.7). Catalysed by GMP reductase: 135100079.
* Guanine => GMP. GMP + Diphosphate <=> Guanine + 5-Phospho-alpha-D-ribose 1-diphosphate (R01229, EC 2.4.2.8). Catalysed by hypoxanthine phosphoribosyltransferase: 135113636.
* GDP => GMP. GDP + H2O <=> GMP + Orthophosphate (R00328, EC 3.6.1.5, 3.6.1.6). Catalysed by apyrase: 135098358; ectonucleoside triphosphate diphosphohydrolase 5/6: 135110513; soluble calcium-activated nucleotidase 1: 135092261.
* GDP => dGDP. dGDP + Thioredoxin disulfide + H2O <=> GDP + Thioredoxin (R02019, EC 1.17.4.1). Catalysed by ribonucleoside-diphosphate reductase subunit M1: RnrL; ribonucleoside-diphosphate reductase subunit M2: RnrS.
* dGTP => dGMP. dGTP + H2O <=> dGMP + Diphosphate (R01855, EC 3.6.1.-). Catalysed by XTP/dITP diphosphohydrolase: 135091771.
* dGMP <=> Deoxyguanosine. dGMP + H2O <=> Deoxyguanosine + Orthophosphate (R01968, EC 3.1.3.5, 3.1.3.89). Catalysed by 5'-deoxynucleotidase: 135104662; 5'-nucleotidase: 135104302.
* N6-Succino-2-amino-2'-deoxyadenylate => dZMP. N6-Succino-2-amino-2'-deoxyadenylate <=> dZMP + Fumarate (R12851, EC 4.3.2.2). Catalysed by adenylosuccinate lyase: Adsl.
* GTP => GDP. GTP + H2O <=> GDP + Orthophosphate (R00335, EC 3.6.1.5). Catalysed by apyrase: 135098358.
* Guanosine 3'-diphosphate 5'-triphosphate <=> Guanosine 3',5'-bis(diphosphate). Guanosine 3'-diphosphate 5'-triphosphate + H2O <=> Guanosine 3',5'-bis(diphosphate) + Orthophosphate (R03409, EC 3.6.1.11). Catalysed by exopolyphosphatase: 135116076.
* GTP => 3',5'-Cyclic GMP. GTP <=> 3',5'-Cyclic GMP + Diphosphate (R00434, EC 4.6.1.1, 4.6.1.2). Catalysed by adenylate cyclase: 135101879; guanylate cyclase, other: 135113813; adenylate cyclase 1: 135090683; adenylate cyclase 2: 135115635; adenylate cyclase 3: 135111281; adenylate cyclase 5: 135095797; adenylate cyclase 8: 135100827; adenylate cyclase 9: Ac13E; guanylate cyclase soluble subunit alpha: Gycalpha99B (135103546); guanylate cyclase soluble subunit beta: Gycbeta100B (135103545); atrial natriuretic peptide receptor 1: 135089834.
* 3',5'-Cyclic GMP => GMP. 3',5'-Cyclic GMP + H2O <=> GMP (R01234, EC 3.1.4.17, 3.1.4.35). Catalysed by calcium/calmodulin-dependent 3',5'-cyclic nucleotide phosphodiesterase: 135113617; retinal rod rhodopsin-sensitive cGMP 3',5'-cyclic phosphodiesterase subunit delta: PrBP (135111087); high affinity cGMP-specific 3',5'-cyclic phosphodiesterase 9: 135104451; cGMP-dependent 3',5'-cyclic phosphodiesterase: 135089237; cAMP and cAMP-inhibited cGMP 3',5'-cyclic phosphodiesterase 10: 135107406.
* GTP => P1,P4-Bis(5'-guanosyl) tetraphosphate. P1,P4-Bis(5'-guanosyl) tetraphosphate + H2O <=> GTP + GMP (R01232, EC 3.6.1.17). Catalysed by bis(5'-nucleosidyl)-tetraphosphatase: Apf.
* ITP => IDP. ITP + H2O <=> IDP + Orthophosphate (R00719, EC 3.6.1.5). Catalysed by apyrase: 135098358.
* ITP => IMP. ITP + H2O <=> IMP + Diphosphate (R00720, EC 3.6.1.66). Catalysed by XTP/dITP diphosphohydrolase: 135091771.
* IDP => IMP. IDP + H2O <=> IMP + Orthophosphate (R00961, EC 3.6.1.5, 3.6.1.6). Catalysed by apyrase: 135098358; ectonucleoside triphosphate diphosphohydrolase 5/6: 135110513; soluble calcium-activated nucleotidase 1: 135092261.
* ADP-ribose => D-Ribose 5-phosphate. ADP-ribose + H2O <=> AMP + D-Ribose 5-phosphate (R01054, EC 3.6.1.13). Catalysed by ADP-ribose diphosphatase / 8-oxo-dGDP phosphatase / ADP-D-ribose pyrophosphorylase: 135112825; ADP-ribose diphosphatase: 135102632.
* alpha-D-Ribose 1-phosphate <=> D-Ribose 5-phosphate (R01057, EC 5.4.2.2). Catalysed by phosphoglucomutase: Pgm1 (135106624).
* P1,P4-Bis(5'-xanthosyl) tetraphosphate => XTP. P1,P4-Bis(5'-xanthosyl) tetraphosphate + H2O <=> XTP + Xanthosine 5'-phosphate (R02805, EC 3.6.1.17). Catalysed by bis(5'-nucleosidyl)-tetraphosphatase: Apf.
* XTP => Xanthosine 5'-phosphate. XTP + H2O <=> Xanthosine 5'-phosphate + Diphosphate (R02720, EC 3.6.1.66). Catalysed by XTP/dITP diphosphohydrolase: 135091771.
* dITP => 2'-Deoxyinosine 5'-phosphate. dITP + H2O <=> 2'-Deoxyinosine 5'-phosphate + Diphosphate (R03531, EC 3.6.1.66). Catalysed by XTP/dITP diphosphohydrolase: 135091771.

Modules complete in this genome
* De novo purine biosynthesis, PRPP + glutamine => IMP (M00048)
* Adenine ribonucleotide biosynthesis, IMP => ADP,ATP (M00049)
* PRPP biosynthesis, ribose-5P => PRPP (M00005)
* Purine degradation, xanthine => urea (M00546)
